Glycerophospholipid metabolism in Marinobacter santoriniensis NKSG1

Class: Membrane lipid metabolism. Proteins placed by automatic annotation (unreviewed entries).

Member: glycerol-3-phosphate dehydrogenase [NAD(P)(+)] (EC 1.1.1.94); glycerol-3-phosphate dehydrogenase (NAD(+)) (EC 1.1.1.8). Genes: gpsA (MSNKSG1_06193, M7D3Z3)
  sn-glycerol 3-phosphate + NAD(+) = dihydroxyacetone phosphate + NADH + H(+) [RHEA:11092]
  sn-glycerol 3-phosphate + NADP(+) = dihydroxyacetone phosphate + NADPH + H(+) [RHEA:11096]
